Efferocytosis - Achromobacter denitrificans
KEGG pathway adt04148
Organism: Achromobacter denitrificans (Prokaryotes > Bacteria > Betaproteobacteria > Achromobacter)
Projected from a reference pathway through KEGG orthologs, so not all of it need apply to this organism.
Class: Cellular Processes > Transport and catabolism

Genes:
  APT56_14510: arginase [K01476; EC 3.5.3.1]
  APT56_01145: ubiquinol-cytochrome c reductase iron-sulfur subunit [K00411; EC 7.1.1.8]
